# Cytoskeleton organisation > actin and tubulin folding > post-CCT Tubulin folding pathway > TFC tubulin folding cofactors > cofactor (TFC-E)

Organism: Elaeis guineensis
Source: MapMan bin assignment (PLAZA 5.0)

Genes assigned to this bin (2):
- p5.00_sc00045_p0012
- p5.00_sc09511_p0001

Identifier: 20.3.3.1.5
Parent bin: Cytoskeleton organisation > actin and tubulin folding > post-CCT Tubulin folding pathway > TFC tubulin folding cofactors
